Pentose phosphate pathway in Devosia insulae DS 56
Subsystem of EMBL GEMs Devosia insulae DS 56, a genome-scale metabolic model of Devosia insulae DS 56. It holds 14 reactions and 18 genes.
The model file names no subsystems; reactions are grouped by the subsystem or pathway that their identifiers have in BiGG, VMH, KEGG or MetaCyc, so a group may be only a fragment of its pathway.

reaction | equation | compartment | EC | gene rule | PMID
FBA3: Sedoheptulose 1,7-bisphosphate D-glyceraldehyde-3-phosphate-lyase | Sedoheptulose 1,7-bisphosphate <-> Dihydroxyacetone phosphate + D-Erythrose 4-phosphate | cytosol | 4.1.2.13 | - | -
TALA: Transaldolase | Glyceraldehyde 3-phosphate + Sedoheptulose 7-phosphate <-> D-Erythrose 4-phosphate + D-Fructose 6-phosphate | cytosol | 2.2.1.2 | WP_069910955.1 | -
TKT2: Transketolase | D-Erythrose 4-phosphate + D-Xylulose 5-phosphate <-> D-Fructose 6-phosphate + Glyceraldehyde 3-phosphate | cytosol | 2.2.1.1 | WP_069909367.1 or (WP_069908066.1 and WP_069908067.1) or (WP_069908067.1 and WP_069910637.1) | -
TKT1: Transketolase | Alpha-D-Ribose 5-phosphate + D-Xylulose 5-phosphate <-> Glyceraldehyde 3-phosphate + Sedoheptulose 7-phosphate | cytosol | 2.2.1.1 | WP_069909367.1 or (WP_069908066.1 and WP_069908067.1) or (WP_069908067.1 and WP_069910637.1) | -
G6PDH2r: Glucose 6-phosphate dehydrogenase | D-Glucose 6-phosphate + NADP+ <-> 6-phospho-D-glucono-1,5-lactone + H+ + NADPH | cytosol | 1.1.1.49 | WP_069910191.1 | -
PGL: 6-phosphogluconolactonase | 6-phospho-D-glucono-1,5-lactone + H2O -> 6-Phospho-D-gluconate + H+ | cytosol | 3.1.1.31 | WP_069907934.1 or WP_069910186.1 or WP_084646232.1 | -
EDD: 6-phosphogluconate dehydratase | 6-Phospho-D-gluconate -> 2-Dehydro-3-deoxy-D-gluconate 6-phosphate + H2O | cytosol | 4.2.1.12 | WP_069910185.1 | -
EDA: 2-dehydro-3-deoxy-phosphogluconate aldolase | 2-Dehydro-3-deoxy-D-gluconate 6-phosphate -> Glyceraldehyde 3-phosphate + Pyruvate | cytosol | 4.1.2.55 | WP_069909282.1 | -
GND: Phosphogluconate dehydrogenase | 6-Phospho-D-gluconate + NADP+ -> CO2 + NADPH + D-Ribulose 5-phosphate | cytosol | 1.1.1.44 | WP_069908380.1 or WP_069909699.1 | -
RPE: Ribulose 5-phosphate 3-epimerase | D-Ribulose 5-phosphate <-> D-Xylulose 5-phosphate | cytosol | 5.1.3.1 | WP_069909978.1 | -
RPI: Ribose-5-phosphate isomerase | Alpha-D-Ribose 5-phosphate <-> D-Ribulose 5-phosphate | cytosol | 5.3.1.6 | WP_069908502.1 or WP_069910392.1 | -
G6PI: Glucose 6 phosphate isomerase | D-Glucose 6-phosphate <-> Beta D glucose 6 phosphate | cytosol | 5.3.1.9 | WP_069911401.1 | -
G6PBDH: Beta-D-Glucose-6-phosphate NADP+ 1-oxoreductase | NADP+ + Beta D glucose 6 phosphate -> 6-phospho-D-glucono-1,5-lactone + H+ + NADPH | cytosol | 1.1.1.49 | WP_069910191.1 | -
SBP: Sedoheptulose-bisphosphatase | H2O + Sedoheptulose 1,7-bisphosphate -> Phosphate + Sedoheptulose 7-phosphate | cytosol | 3.1.3.37 | WP_069910415.1 | -